Organism: Natrinema longum. Proteins placed by automatic annotation (unreviewed entries).

Sub-pathway: cob(II)yrinate a,c-diamide from sirohydrochlorin (anaerobic route)
Step 10 of 10: cobyrinate a,c-diamide synthase (glutamine-hydrolyzing) (EC 6.3.5.11). Genes: cbiA (J0X27_03680, A0A8A2UB84)
  cob(II)yrinate + 2 L-glutamine + 2 ATP + 2 H2O = cob(II)yrinate a,c diamide + 2 L-glutamate + 2 ADP + 2 phosphate + 2 H(+) [RHEA:26289]

Sub-pathway: adenosylcobalamin from cob(II)yrinate a,c-diamide
Step 7 of 7: adenosylcobinamide-GDP ribazoletransferase (EC 2.7.8.26). Genes: cobS (J0X27_15035, A0A8A2UA01)
  alpha-ribazole 5'-phosphate + adenosylcob(III)inamide-GDP = adenosylcob(III)alamin 5'-phosphate + GMP + H(+) [RHEA:23560]
  alpha-ribazole + adenosylcob(III)inamide-GDP = adenosylcob(III)alamin + GMP + H(+) [RHEA:16049]

Not placed at a step:
Other members. Genes: cobD (J0X27_15030, A0A8A2U7Y9), J0X27_16680 (A0A8A2U8B1), cobJ (J0X27_16685, A0A8A2U8M8), cobQ (J0X27_14490, A0A8A2U8U0), J0X27_02375 (A0A8A2UAD3), J0X27_02370 (A0A8A2UCV4)

Pathway: adenosylcobalamin biosynthesis (cofactor biosynthesis) in Natrinema longum.
